Methylerythritol phosphate pathway

Organism: Chenopodium quinoa
Source: Plant Reactome R-CQI-1119464; GO: isopentenyl diphosphate biosynthetic process, methylerythritol phosphate pathway (GO:0019288)

Inferred computationally, by protein orthology, from the curated rice pathway; names of forms and residue numbers follow that pathway's proteins.

Parent pathway: Cofactor biosyntheses

Steps, following the curated links (steps without a link are placed after those that make their inputs):

1. 1-deoxy-D-xylulose-5-phosphate synthase
Equation: GA3P + PYR -> 1-deoxy-D-xylulose 5-phosphate + CO2
Location: plastid stroma
Enzyme or catalyst: 1-deoxy-D-xylulose-5-phosphate synthase, 1-deoxy-D-xylulose-5-phosphate synthase activity (EC 2.2.1.7)
Where:
  GA3P = D-glyceraldehyde 3-phosphate(2-)
  PYR = pyruvate
  1-deoxy-D-xylulose-5-phosphate synthase = any of Homologues of transketolase (LOC_OS05G33840.1), AUR62041840
  Homologues of transketolase (LOC_OS05G33840.1) = any of LOC110728728, LOC110713460

2. 2-C-methyl-D-erythritol-4-phosphate+NADP+->1-deoxy-D-xylulose 5-phosphate+NADPH
Equation: 1-deoxy-D-xylulose 5-phosphate + NADPH -> 2-C-methyl-D-erythritol-4-phosphate + NADP+
Location: plastid stroma
Enzyme or catalyst: LOC110700395, 1-deoxy-D-xylulose-5-phosphate reductoisomerase activity (EC 1.1.1.267)
Where:
  2-C-methyl-D-erythritol-4-phosphate = 2-C-methyl-D-erythritol 4-(dihydrogen phosphate)
Follows, from another pathway: 1-deoxy-D-xylulose-5-phosphate synthase (in Pyridoxal 5'-phosphate biosynthesis)
Next: step 3

3. 2-C-methyl-D-erythritol 4-phosphate cytidylyltransferase
Equation: 2-C-methyl-D-erythritol-4-phosphate + CTP -> 4-(cytidine 5'-diphospho)-2-C-methyl-D-erythritol + PPi
Location: plastid stroma
Enzyme or catalyst: Homologues of 2-C-methyl-D-erythritol 4-phosphate cytidylyltransferase (LOC_OS01G66360.1), 2-C-methyl-D-erythritol 4-phosphate cytidylyltransferase activity (EC 2.7.7.60)
Where:
  4-(cytidine 5'-diphospho)-2-C-methyl-D-erythritol = 4-CDP-2-C-methyl-D-erythritol
  Homologues of 2-C-methyl-D-erythritol 4-phosphate cytidylyltransferase (LOC_OS01G66360.1) = any of LOC110712316, LOC110688346
Next: step 4

4. 4-(cytidine 5'-diphospho)-2-C-methyl-D-erythritol kinase
Equation: 4-(cytidine 5'-diphospho)-2-C-methyl-D-erythritol + ATP -> 2-phospho-4-(cytidine 5'-diphospho)-2-C-methyl-D-erythritol + ADP
Location: plastid stroma
Enzyme or catalyst: Homologues of GHMP kinases ATP-binding protein (LOC_OS01G58790.1), 4-(cytidine 5'-diphospho)-2-C-methyl-D-erythritol kinase activity (EC 2.7.1.148)
Where:
  2-phospho-4-(cytidine 5'-diphospho)-2-C-methyl-D-erythritol = 4-CDP-2-C-methyl-D-erythritol 2-phosphate
  Homologues of GHMP kinases ATP-binding protein (LOC_OS01G58790.1) = any of LOC110712424, LOC110709480
Next: step 5

5. 2-C-methyl-D-erythritol 2,4-cyclodiphosphate synthase
Equation: 2-phospho-4-(cytidine 5'-diphospho)-2-C-methyl-D-erythritol -> 2-C-methyl-D-erythritol-2,4-cyclodiphosphate + cytidine 5'-monophosphate
Location: plastid stroma
Enzyme or catalyst: Homologues of eukaryotic aspartyl protease domain containing protein (LOC_OS07G40260.1), 2-C-methyl-D-erythritol 2,4-cyclodiphosphate synthase activity (EC 4.6.1.12)
Where:
  2-C-methyl-D-erythritol-2,4-cyclodiphosphate = 2-C-methyl-D-erythritol 2,4-cyclic diphosphate
  Homologues of eukaryotic aspartyl protease domain containing protein (LOC_OS07G40260.1) = any of LOC110721580, LOC110682375, LOC110720460
Next: step 6

6. 1-hydroxy-2-methyl-2-(E)-butenyl 4-diphosphate+H2O+a protein disulfide->2-C-methyl-D-erythritol-2,4-cyclodiphosphate+a protein dithiol
Equation: 2-C-methyl-D-erythritol-2,4-cyclodiphosphate + a protein dithiol -> 1-hydroxy-2-methyl-2-(E)-butenyl 4-diphosphate + a protein disulfide + H2O
Location: plastid stroma
Enzyme or catalyst: Homologues of hydroxymethylbutenyl 4-diphosphate synthase (LOC_OS02G39160.1), oxidoreductase activity, acting on CH or CH2 groups, disulfide as acceptor (EC 1.17.4)
Where:
  a protein dithiol = protein dithiol
  1-hydroxy-2-methyl-2-(E)-butenyl 4-diphosphate = (2E)-4-hydroxy-3-methylbut-2-en-1-yl diphosphate
  a protein disulfide = protein disulfide
  Homologues of hydroxymethylbutenyl 4-diphosphate synthase (LOC_OS02G39160.1) = any of LOC110711947, LOC110695406

7. 1-hydroxy-2-methyl-2-(E)-butenyl 4-diphosphate+NAD(P)H+H+->delta3-isopentenyl-PP+NAD(P)++H2O
Equation: 1-hydroxy-2-methyl-2-(E)-butenyl 4-diphosphate + NAD(P)H + H+ -> IPPP + H2O + NAD(P)+
Location: plastid stroma
Enzyme or catalyst: Homologues of 4-hydroxy-3-methylbut-2-enyl diphosphate reductase (LOC_OS03G52170.1), 4-hydroxy-3-methylbut-2-enyl diphosphate reductase activity (EC 1.17.7.4)
Where:
  NAD(P)H = any of NADH, NADPH
  IPPP = isopentenyl diphosphate(3-)
  NAD(P)+ = any of NAD+, NADP+
  Homologues of 4-hydroxy-3-methylbut-2-enyl diphosphate reductase (LOC_OS03G52170.1) = any of LOC110698504, LOC110705046
Next: step 8
Leads on, in another pathway, to: isopentenyl-diphosphate delta-isomerase (in Mevalonate pathway)

8. Isopentenyl-diphosphate delta-isomerase
Equation: IPPP -> DMAPP
Location: plastid stroma
Where:
  DMAPP = prenyl diphosphate
Follows, from another pathway: diphosphomevalonate decarboxylase (in Mevalonate pathway)

9. 1-hydroxy-2-methyl-2-(E)-butenyl 4-diphosphate+NAD(P)H+H+->dimethylallyl-PP+NAD(P)++H2O
Equation: 1-hydroxy-2-methyl-2-(E)-butenyl 4-diphosphate + NAD(P)H + H+ -> DMAPP + NAD(P)+ + H2O
Location: plastid stroma
Enzyme or catalyst: Homologues of 4-hydroxy-3-methylbut-2-enyl diphosphate reductase (LOC_OS03G52170.1), 4-hydroxy-3-methylbut-2-enyl diphosphate reductase activity (EC 1.17.7.4)

Genes (15): AUR62041840, LOC110682375, LOC110688346, LOC110695406, LOC110698504, LOC110700395, LOC110705046, LOC110709480, LOC110711947, LOC110712316, LOC110712424, LOC110713460, LOC110720460, LOC110721580, LOC110728728